Naphthalene degradation in Listeria welshimeri serovar 6b (strain ATCC 35897 / DSM 20650 / SLCC5334)
Subsystem of Path2Models BMID000000140329, a genome-scale metabolic model of Listeria welshimeri serovar 6b (strain ATCC 35897 / DSM 20650 / SLCC5334). It holds 2 reactions and 1 gene.
The model assigns no subsystems; reactions are grouped by the KEGG pathway of their KEGG reaction, so a group may be only a fragment of its pathway. Arrows are two-way because the pipeline did not curate directions.

reaction | equation | compartment | EC | gene rule | PMID
MNXR16994_i: 1-hydroxymethylnaphthalene:NAD+ oxidoreductase | H(+) + NADH(2-) + 1-naphthaldehyde <-> (1-naphthyl)methanol + NAD(+) | intracellular | 1.1.1.1 | lwe1650 | -
MNXR12173_i: (2-naphthyl)methanol:NAD+ oxidoreductase | H(+) + NADH(2-) + 2-naphthaldehyde <-> (2-naphthyl)methanol + NAD(+) | intracellular | 1.1.1.1, 1.1.1.90 | lwe1650 | -